Trehalose biosynthesis in Rhodoblastus sphagnicola

Class: Glycan biosynthesis. Proteins placed by automatic annotation (unreviewed entries).

Member: trehalose-phosphatase (EC 3.1.3.12). Genes: CCR94_15305 (A0A2S6N4D7)
  alpha,alpha-trehalose 6-phosphate + H2O = alpha,alpha-trehalose + phosphate [RHEA:23420]
